Ligand: PLAU
Organism: Callithrix jacchus

Receptors in cell-cell communication lists:
- ITGAM: listed by ConnectomeDB2025; inferred from the human pair; PMID 21969013
- LRP1: listed by ConnectomeDB2025; inferred from the human pair; PMID 10896774, 8490961
- LRP2: listed by ConnectomeDB2025; inferred from the human pair; PMID 7673355, 8344937
- PLAUR: listed by ConnectomeDB2025; inferred from the human pair; PMID 11501527, 16456079, 3023326
- VLDLR: listed by ConnectomeDB2025; inferred from the human pair; PMID 7592875